Organism: Oryza glaberrima
Source: PlantRegMap

Genes with the motif in their promoter (1192):
EPlOGLG00000004864, EPlOGLG00000015921, ORGLA02G0013900, EPlOGLG00000026506, EPlOGLG00000000848, ORGLA03G0361800, ORGLA08G0216300, EPlOGLG00000027712, EPlOGLG00000038095, EPlOGLG00000020608, EPlOGLG00000006596, ORGLA04G0045200, ORGLA07G0120600, ORGLA06G0042600, EPlOGLG00000014301, EPlOGLG00000032485, EPlOGLG00000000011, ORGLA03G0383900, ORGLA01G0138500, EPlOGLG00000030613, ORGLA01G0144000, ORGLA12G0021300, EPlOGLG00000029744, EPlOGLG00000038418, EPlOGLG00000030952,
EPlOGLG00000001251, EPlOGLG00000032495, ORGLA02G0050800, EPlOGLG00000032494, EPlOGLG00000015629, EPlOGLG00000032550, EPlOGLG00000003770, ORGLA03G0038600, EPlOGLG00000019838, EPlOGLG00000032424, ORGLA05G0084600, EPlOGLG00000008207, EPlOGLG00000015340, ORGLA03G0164900, EPlOGLG00000011328, EPlOGLG00000009030, EPlOGLG00000028860, EPlOGLG00000021490, EPlOGLG00000023126, EPlOGLG00000012481, EPlOGLG00000028688, EPlOGLG00000006966, ORGLA04G0049600, ORGLA06G0113600, EPlOGLG00000001115,
EPlOGLG00000019516, ORGLA02G0100200, EPlOGLG00000032580, EPlOGLG00000032501, ORGLA04G0241300, EPlOGLG00000017297, ORGLA02G0335200, EPlOGLG00000030936, EPlOGLG00000028460, ORGLA08G0055800, EPlOGLG00000037747, EPlOGLG00000014029, ORGLA04G0162200, EPlOGLG00000020790, EPlOGLG00000024471, EPlOGLG00000037051, ORGLA11G0032800, EPlOGLG00000007092, EPlOGLG00000032559, ORGLA11G0039900, EPlOGLG00000003935, ORGLA12G0007900, ORGLA11G0158000, ORGLA11G0160500, ORGLA09G0082800,
EPlOGLG00000022908, ORGLA03G0412400, EPlOGLG00000024748, EPlOGLG00000007638, ORGLA09G0086100, EPlOGLG00000033532, EPlOGLG00000032426, ORGLA10G0008500, EPlOGLG00000003227, EPlOGLG00000006783, EPlOGLG00000035689, ORGLA01G0113000, ORGLA12G0140900, EPlOGLG00000041008, EPlOGLG00000030394, EPlOGLG00000037611, EPlOGLG00000001891, EPlOGLG00000001148, EPlOGLG00000036532, ORGLA02G0218300, EPlOGLG00000038612, ORGLA01G0323600, ORGLA02G0192500, ORGLA05G0080200, EPlOGLG00000039368,
EPlOGLG00000018253, EPlOGLG00000008734, EPlOGLG00000010592, ORGLA02G0328100, EPlOGLG00000016622, ORGLA01G0145500, EPlOGLG00000032031, EPlOGLG00000003705, EPlOGLG00000032479, EPlOGLG00000027399, EPlOGLG00000034902, ORGLA12G0060000, EPlOGLG00000023383, EPlOGLG00000029961, EPlOGLG00000002395, EPlOGLG00000026084, ORGLA05G0152100, EPlOGLG00000039046, ORGLA06G0207100, EPlOGLG00000013877, EPlOGLG00000004335, ORGLA03G0352600, EPlOGLG00000031682, EPlOGLG00000010235, EPlOGLG00000001123,
EPlOGLG00000010340, ORGLA02G0122700, ORGLA12G0171600, EPlOGLG00000006929, EPlOGLG00000010878, EPlOGLG00000032499, ORGLA08G0214400, ORGLA03G0084600, EPlOGLG00000009113, ORGLA02G0273600, EPlOGLG00000032486, EPlOGLG00000020798, ORGLA11G0083300, EPlOGLG00000023170, EPlOGLG00000026733, EPlOGLG00000005507, EPlOGLG00000027986, EPlOGLG00000032459, ORGLA01G0212100, EPlOGLG00000032464, ORGLA04G0038200, EPlOGLG00000032412, EPlOGLG00000025403, EPlOGLG00000029290, ORGLA07G0187800,
ORGLA04G0204600, EPlOGLG00000000712, EPlOGLG00000018315, EPlOGLG00000032535, ORGLA09G0007100, EPlOGLG00000032576, ORGLA07G0160400, ORGLA06G0229700, EPlOGLG00000032662, EPlOGLG00000016074, EPlOGLG00000031510, EPlOGLG00000010794, ORGLA04G0214200, EPlOGLG00000040099, EPlOGLG00000030612, ORGLA03G0000200, EPlOGLG00000018387, EPlOGLG00000037439, EPlOGLG00000032553, ORGLA06G0020000, ORGLA01G0276100, EPlOGLG00000018696, EPlOGLG00000007771, EPlOGLG00000024468, ORGLA06G0119400,
EPlOGLG00000017166, EPlOGLG00000005526, ORGLA11G0187700, EPlOGLG00000035628, EPlOGLG00000003870, EPlOGLG00000014827, ORGLA08G0107300, ORGLA06G0149900, ORGLA04G0077800, ORGLA10G0154700, EPlOGLG00000032526, EPlOGLG00000015979, EPlOGLG00000005043, EPlOGLG00000012771, EPlOGLG00000002953, EPlOGLG00000011226, EPlOGLG00000029512, ORGLA10G0027200, EPlOGLG00000016084, EPlOGLG00000020808, EPlOGLG00000032256, ORGLA12G0186200, ORGLA09G0044900, ORGLA10G0114200, EPlOGLG00000007842,
ORGLA05G0121100, ORGLA08G0039800, EPlOGLG00000005957, EPlOGLG00000029109, ORGLA02G0216700, ORGLA07G0232600, EPlOGLG00000032644, EPlOGLG00000016666, EPlOGLG00000018219, EPlOGLG00000030825, EPlOGLG00000038691, EPlOGLG00000032649, EPlOGLG00000037783, EPlOGLG00000036251, EPlOGLG00000009865, EPlOGLG00000017638, EPlOGLG00000005509, EPlOGLG00000030763, EPlOGLG00000009689, ORGLA05G0061900, ORGLA07G0041900, ORGLA07G0135300, EPlOGLG00000006535, ORGLA10G0162400, EPlOGLG00000010717,
EPlOGLG00000036729, EPlOGLG00000032524, EPlOGLG00000007359, EPlOGLG00000001789, EPlOGLG00000003943, EPlOGLG00000036990, ORGLA12G0050200, EPlOGLG00000032722, ORGLA06G0246200, EPlOGLG00000019954, ORGLA08G0041900, EPlOGLG00000005835, EPlOGLG00000014923, EPlOGLG00000019653, EPlOGLG00000029607, EPlOGLG00000003750, EPlOGLG00000023516, ORGLA02G0293600, EPlOGLG00000004308, ORGLA04G0264600, EPlOGLG00000025249, EPlOGLG00000012052, EPlOGLG00000040051, EPlOGLG00000017562, ORGLA02G0070600,
EPlOGLG00000032422, ORGLA02G0050700, EPlOGLG00000001170, EPlOGLG00000019876, EPlOGLG00000006693, ORGLA01G0279000, EPlOGLG00000013803, ORGLA10G0068200, EPlOGLG00000029838, EPlOGLG00000005896, EPlOGLG00000019419, EPlOGLG00000029345, ORGLA03G0252300, ORGLA07G0157400, EPlOGLG00000019081, EPlOGLG00000032545, ORGLA01G0121400, EPlOGLG00000032634, ORGLA01G0246600, EPlOGLG00000019186, EPlOGLG00000032645, EPlOGLG00000032588, EPlOGLG00000028930, ORGLA10G0157500, ORGLA06G0275600,
EPlOGLG00000035211, ORGLA10G0089800, EPlOGLG00000024907, EPlOGLG00000038908, ORGLA08G0203700, EPlOGLG00000032557, ORGLA01G0174100, EPlOGLG00000012217, EPlOGLG00000012073, EPlOGLG00000034911, ORGLA12G0203200, EPlOGLG00000003579, EPlOGLG00000032604, EPlOGLG00000034951, EPlOGLG00000032416, EPlOGLG00000000916, EPlOGLG00000009465, EPlOGLG00000023200, ORGLA12G0068500, EPlOGLG00000001926, EPlOGLG00000011751, ORGLA09G0051300, EPlOGLG00000014587, EPlOGLG00000030894, EPlOGLG00000033274,
EPlOGLG00000015748, EPlOGLG00000019161, EPlOGLG00000017583, ORGLA11G0083000, EPlOGLG00000002249, EPlOGLG00000021788, EPlOGLG00000040662, EPlOGLG00000026923, EPlOGLG00000024806, ORGLA02G0216800, EPlOGLG00000019967, EPlOGLG00000032646, EPlOGLG00000027685, EPlOGLG00000039458, EPlOGLG00000004014, EPlOGLG00000034677, ORGLA01G0389200, ORGLA06G0266300, ORGLA05G0152300, EPlOGLG00000032684, EPlOGLG00000039051, ORGLA07G0178900, EPlOGLG00000002143, ORGLA04G0107500, EPlOGLG00000029175,
EPlOGLG00000017922, EPlOGLG00000038857, EPlOGLG00000033170, EPlOGLG00000002018, EPlOGLG00000031724, EPlOGLG00000032627, EPlOGLG00000006554, EPlOGLG00000029268, EPlOGLG00000010044, EPlOGLG00000031963, EPlOGLG00000039885, EPlOGLG00000037200, EPlOGLG00000039334, EPlOGLG00000010852, EPlOGLG00000006990, EPlOGLG00000032507, ORGLA05G0234000, EPlOGLG00000020042, EPlOGLG00000036629, EPlOGLG00000032636, EPlOGLG00000036370, ORGLA11G0023500, EPlOGLG00000032107, EPlOGLG00000027784, ORGLA02G0311900,
EPlOGLG00000000041, EPlOGLG00000015062, ORGLA11G0194600, EPlOGLG00000022300, EPlOGLG00000038424, EPlOGLG00000036365, EPlOGLG00000024908, EPlOGLG00000005600, EPlOGLG00000019912, ORGLA01G0275000, EPlOGLG00000023125, EPlOGLG00000032615, EPlOGLG00000012851, EPlOGLG00000002556, EPlOGLG00000036477, EPlOGLG00000001050, ORGLA02G0106500, EPlOGLG00000033457, EPlOGLG00000030913, EPlOGLG00000035772, EPlOGLG00000002723, EPlOGLG00000029110, ORGLA03G0273600, ORGLA08G0062300, EPlOGLG00000017703,
EPlOGLG00000019837, EPlOGLG00000014078, EPlOGLG00000011046, EPlOGLG00000032532, EPlOGLG00000038581, EPlOGLG00000016089, ORGLA01G0005100, EPlOGLG00000029017, EPlOGLG00000015934, EPlOGLG00000033115, ORGLA02G0152600, EPlOGLG00000032483, EPlOGLG00000033561, EPlOGLG00000009079, EPlOGLG00000011944, ORGLA12G0199800, EPlOGLG00000032454, EPlOGLG00000023669, EPlOGLG00000008596, ORGLA08G0012200, EPlOGLG00000038326, EPlOGLG00000017733, EPlOGLG00000023881, EPlOGLG00000003400, ORGLA03G0387300,
EPlOGLG00000023191, EPlOGLG00000013988, EPlOGLG00000002144, EPlOGLG00000021501, EPlOGLG00000031005, ORGLA10G0020300, ORGLA11G0046300, EPlOGLG00000032438, EPlOGLG00000028731, EPlOGLG00000024087, ORGLA02G0153100, EPlOGLG00000039328, ORGLA10G0007000, EPlOGLG00000040137, ORGLA03G0029300, EPlOGLG00000017930, EPlOGLG00000019502, ORGLA10G0002100, EPlOGLG00000014403, ORGLA04G0035700, ORGLA12G0182800, EPlOGLG00000020739, EPlOGLG00000032641, EPlOGLG00000011315, EPlOGLG00000032990,
ORGLA02G0184300, EPlOGLG00000016033, ORGLA08G0014500, EPlOGLG00000028992, EPlOGLG00000032838, ORGLA04G0181900, ORGLA08G0044900, EPlOGLG00000013258, EPlOGLG00000000147, EPlOGLG00000014352, EPlOGLG00000027197, EPlOGLG00000037287, EPlOGLG00000030875, EPlOGLG00000020661, EPlOGLG00000005965, ORGLA04G0069700, EPlOGLG00000012238, EPlOGLG00000032664, EPlOGLG00000035548, EPlOGLG00000023514, EPlOGLG00000032498, EPlOGLG00000038244, EPlOGLG00000016434, ORGLA12G0059900, EPlOGLG00000032445,
EPlOGLG00000032439, EPlOGLG00000037262, ORGLA05G0115200, EPlOGLG00000032466, EPlOGLG00000032569, EPlOGLG00000021480, EPlOGLG00000032677, EPlOGLG00000026182, EPlOGLG00000016791, ORGLA09G0125800, EPlOGLG00000012949, EPlOGLG00000015294, EPlOGLG00000031987, EPlOGLG00000000126, ORGLA01G0203400, EPlOGLG00000032480, EPlOGLG00000021713, ORGLA02G0104000, EPlOGLG00000039040, EPlOGLG00000033017, EPlOGLG00000039166, ORGLA07G0056500, ORGLA06G0058000, EPlOGLG00000003206, EPlOGLG00000036154,
ORGLA03G0002000, EPlOGLG00000025769, ORGLA03G0008100, EPlOGLG00000022834, EPlOGLG00000026148, EPlOGLG00000018127, EPlOGLG00000024312, EPlOGLG00000003693, ORGLA05G0041000, ORGLA03G0027800, EPlOGLG00000022368, EPlOGLG00000017549, ORGLA09G0058300, EPlOGLG00000015115, EPlOGLG00000009795, EPlOGLG00000015148, EPlOGLG00000035859, EPlOGLG00000009676, EPlOGLG00000008806, EPlOGLG00000032442, EPlOGLG00000033150, ORGLA03G0215900, ORGLA03G0185100, EPlOGLG00000036226, ORGLA02G0107300,
EPlOGLG00000006333, EPlOGLG00000032531, ORGLA12G0075200, EPlOGLG00000032448, ORGLA02G0118000, ORGLA12G0055900, ORGLA08G0012100, ORGLA10G0113300, EPlOGLG00000003934, ORGLA06G0057500, EPlOGLG00000027553, EPlOGLG00000020965, EPlOGLG00000032589, ORGLA11G0078500, ORGLA11G0192800, ORGLA01G0206600, ORGLA05G0212700, EPlOGLG00000030288, EPlOGLG00000032609, EPlOGLG00000032538, EPlOGLG00000032482, ORGLA06G0196500, ORGLA11G0134900, EPlOGLG00000017546, ORGLA07G0055100,
ORGLA09G0155000, EPlOGLG00000023560, EPlOGLG00000016653, EPlOGLG00000024346, EPlOGLG00000000145, ORGLA12G0173500, ORGLA12G0056900, EPlOGLG00000011853, EPlOGLG00000003568, EPlOGLG00000007574, ORGLA06G0245800, EPlOGLG00000000138, EPlOGLG00000022203, EPlOGLG00000005955, EPlOGLG00000013653, ORGLA05G0246000, ORGLA02G0005200, ORGLA01G0159100, EPlOGLG00000032517, ORGLA01G0361600, EPlOGLG00000017422, ORGLA06G0135700, EPlOGLG00000032514, ORGLA04G0009100, ORGLA01G0335000,
ORGLA03G0128100, EPlOGLG00000007036, ORGLA12G0136900, ORGLA12G0121900, EPlOGLG00000032497, EPlOGLG00000028491, EPlOGLG00000038338, EPlOGLG00000029593, ORGLA02G0060700, ORGLA05G0136200, EPlOGLG00000032629, ORGLA02G0339800, EPlOGLG00000032536, EPlOGLG00000029922, EPlOGLG00000032423, EPlOGLG00000037031, EPlOGLG00000032409, EPlOGLG00000039666, EPlOGLG00000028585, ORGLA07G0015700, EPlOGLG00000030308, EPlOGLG00000040656, EPlOGLG00000022918, EPlOGLG00000013156, EPlOGLG00000038192,
EPlOGLG00000030736, ORGLA06G0204100, EPlOGLG00000004204, ORGLA12G0074200, ORGLA03G0275600, EPlOGLG00000032616, ORGLA10G0011800, EPlOGLG00000032607, ORGLA09G0003700, EPlOGLG00000040211, EPlOGLG00000028951, EPlOGLG00000013713, EPlOGLG00000040918, ORGLA05G0018800, EPlOGLG00000029346, EPlOGLG00000036278, ORGLA11G0023000, EPlOGLG00000031773, EPlOGLG00000039518, EPlOGLG00000029134, EPlOGLG00000015613, ORGLA03G0240100, EPlOGLG00000040163, EPlOGLG00000006897, EPlOGLG00000002902,
EPlOGLG00000032465, ORGLA07G0051300, ORGLA02G0050100, ORGLA03G0320900, EPlOGLG00000014742, EPlOGLG00000036295, EPlOGLG00000017976, ORGLA12G0185100, ORGLA02G0285700, EPlOGLG00000034629, ORGLA02G0311000, ORGLA02G0082600, ORGLA03G0176500, ORGLA11G0057000, EPlOGLG00000030949, EPlOGLG00000005165, EPlOGLG00000037224, EPlOGLG00000032704, EPlOGLG00000000066, EPlOGLG00000009415, EPlOGLG00000017987, EPlOGLG00000017762, EPlOGLG00000028089, EPlOGLG00000019154, EPlOGLG00000025918,
EPlOGLG00000036327, EPlOGLG00000005559, EPlOGLG00000013771, ORGLA06G0228200, EPlOGLG00000032623, EPlOGLG00000014418, EPlOGLG00000032505, EPlOGLG00000040000, EPlOGLG00000032571, EPlOGLG00000031697, EPlOGLG00000037267, EPlOGLG00000015063, EPlOGLG00000038399, EPlOGLG00000019701, EPlOGLG00000002733, ORGLA08G0030800, EPlOGLG00000031862, EPlOGLG00000032621, ORGLA01G0126500, EPlOGLG00000025026, EPlOGLG00000022139, EPlOGLG00000008238, EPlOGLG00000010267, EPlOGLG00000025244, EPlOGLG00000000009,
EPlOGLG00000014812, ORGLA02G0282300, ORGLA09G0027300, ORGLA08G0098800, EPlOGLG00000032417, ORGLA05G0011500, ORGLA02G0173100, ORGLA05G0002200, EPlOGLG00000027396, EPlOGLG00000028490, EPlOGLG00000032567, EPlOGLG00000021341, EPlOGLG00000032425, EPlOGLG00000032630, EPlOGLG00000037258, EPlOGLG00000023840, EPlOGLG00000015354, ORGLA07G0048800, EPlOGLG00000010041, EPlOGLG00000032525, EPlOGLG00000032534, EPlOGLG00000031722, ORGLA06G0164200, EPlOGLG00000015285, EPlOGLG00000032457,
EPlOGLG00000025201, EPlOGLG00000001317, EPlOGLG00000008472, ORGLA11G0003400, ORGLA03G0066100, ORGLA02G0344200, EPlOGLG00000009000, EPlOGLG00000005956, EPlOGLG00000009964, EPlOGLG00000028805, ORGLA08G0054200, EPlOGLG00000016094, EPlOGLG00000032207, EPlOGLG00000032490, EPlOGLG00000023615, EPlOGLG00000029936, EPlOGLG00000030910, ORGLA03G0385400, EPlOGLG00000027962, EPlOGLG00000037875, ORGLA06G0050900, ORGLA07G0071300, EPlOGLG00000007154, EPlOGLG00000014339, EPlOGLG00000009720,
EPlOGLG00000032467, EPlOGLG00000040904, EPlOGLG00000026724, EPlOGLG00000016453, ORGLA04G0036700, EPlOGLG00000027552, ORGLA02G0191700, EPlOGLG00000032039, ORGLA03G0353600, EPlOGLG00000021960, EPlOGLG00000031063, ORGLA12G0206700, EPlOGLG00000032594, EPlOGLG00000024792, EPlOGLG00000030172, EPlOGLG00000039650, ORGLA04G0225000, EPlOGLG00000007114, ORGLA01G0215200, EPlOGLG00000032548, EPlOGLG00000000910, EPlOGLG00000014119, ORGLA06G0048400, ORGLA08G0234500, EPlOGLG00000034168,
EPlOGLG00000039223, EPlOGLG00000018188, EPlOGLG00000032509, ORGLA01G0216500, EPlOGLG00000010979, EPlOGLG00000033048, EPlOGLG00000032618, ORGLA10G0156500, EPlOGLG00000027814, EPlOGLG00000015055, ORGLA06G0131200, EPlOGLG00000004180, EPlOGLG00000033494, EPlOGLG00000026094, EPlOGLG00000015467, ORGLA04G0168300, ORGLA03G0270500, ORGLA05G0120100, EPlOGLG00000032511, ORGLA08G0020500, EPlOGLG00000000178, ORGLA09G0034700, EPlOGLG00000017302, EPlOGLG00000027503, ORGLA01G0244400,
EPlOGLG00000000083, EPlOGLG00000034399, ORGLA12G0143700, EPlOGLG00000017910, EPlOGLG00000017037, EPlOGLG00000007494, EPlOGLG00000006947, EPlOGLG00000028864, EPlOGLG00000035426, ORGLA01G0388100, ORGLA03G0404000, EPlOGLG00000001516, ORGLA03G0398300, EPlOGLG00000025565, EPlOGLG00000036220, EPlOGLG00000026166, EPlOGLG00000009414, EPlOGLG00000032689, ORGLA06G0119500, ORGLA05G0065000, ORGLA09G0169100, ORGLA02G0078300, ORGLA04G0270700, ORGLA03G0122200, ORGLA08G0096700,
EPlOGLG00000010675, EPlOGLG00000036109, EPlOGLG00000006476, ORGLA11G0220200, ORGLA02G0158800, ORGLA08G0077300, ORGLA11G0214800, ORGLA02G0238600, ORGLA12G0193000, EPlOGLG00000014898, EPlOGLG00000032639, EPlOGLG00000037685, EPlOGLG00000032542, ORGLA08G0012000, EPlOGLG00000006565, ORGLA10G0083800, EPlOGLG00000032678, ORGLA08G0043000, ORGLA12G0072400, EPlOGLG00000016467, EPlOGLG00000038822, EPlOGLG00000040710, EPlOGLG00000032427, EPlOGLG00000035268, EPlOGLG00000006008,
EPlOGLG00000019616, ORGLA02G0002000, ORGLA07G0002300, EPlOGLG00000004158, ORGLA05G0214500, EPlOGLG00000024492, ORGLA06G0225300, EPlOGLG00000015931, EPlOGLG00000003659, ORGLA05G0242200, ORGLA05G0154400, ORGLA11G0105700, EPlOGLG00000002063, EPlOGLG00000022482, EPlOGLG00000016255, EPlOGLG00000016311, ORGLA05G0022500, EPlOGLG00000025045, EPlOGLG00000008308, EPlOGLG00000032434, EPlOGLG00000036067, EPlOGLG00000014415, ORGLA11G0185000, EPlOGLG00000032529, EPlOGLG00000032715,
ORGLA03G0235900, EPlOGLG00000000591, EPlOGLG00000032577, ORGLA06G0149500, ORGLA05G0216800, ORGLA01G0200500, EPlOGLG00000005505, ORGLA12G0102100, ORGLA12G0204700, EPlOGLG00000012902, EPlOGLG00000040083, EPlOGLG00000026622, EPlOGLG00000032444, ORGLA09G0155400, EPlOGLG00000021272, ORGLA09G0021400, EPlOGLG00000022406, EPlOGLG00000026581, EPlOGLG00000011535, EPlOGLG00000006808, EPlOGLG00000032549, EPlOGLG00000005117, EPlOGLG00000024044, EPlOGLG00000030406, EPlOGLG00000025817,
EPlOGLG00000004767, EPlOGLG00000040616, EPlOGLG00000017773, EPlOGLG00000028525, ORGLA07G0234200, EPlOGLG00000011295, EPlOGLG00000001533, EPlOGLG00000012482, EPlOGLG00000033910, EPlOGLG00000023798, EPlOGLG00000013199, ORGLA05G0075600, EPlOGLG00000024026, EPlOGLG00000002623, EPlOGLG00000028811, EPlOGLG00000037527, EPlOGLG00000007492, EPlOGLG00000040229, ORGLA02G0261200, EPlOGLG00000007641, ORGLA02G0310900, ORGLA01G0399000, EPlOGLG00000032541, EPlOGLG00000028576, EPlOGLG00000032431,
EPlOGLG00000010452, ORGLA02G0061100, EPlOGLG00000003406, EPlOGLG00000008264, EPlOGLG00000017199, EPlOGLG00000022895, EPlOGLG00000005903, ORGLA03G0408400, EPlOGLG00000032539, ORGLA03G0008800, EPlOGLG00000029628, ORGLA01G0173900, EPlOGLG00000016646, EPlOGLG00000012298, ORGLA08G0205000, EPlOGLG00000022460, ORGLA11G0202300, ORGLA02G0078500, EPlOGLG00000036991, EPlOGLG00000008613, EPlOGLG00000032500, EPlOGLG00000002770, EPlOGLG00000010350, EPlOGLG00000024746, ORGLA01G0378200,
EPlOGLG00000026770, EPlOGLG00000032611, EPlOGLG00000012289, EPlOGLG00000034920, EPlOGLG00000032477, ORGLA01G0003600, EPlOGLG00000014661, ORGLA07G0011700, EPlOGLG00000027894, EPlOGLG00000030660, EPlOGLG00000014310, EPlOGLG00000032470, EPlOGLG00000007982, ORGLA01G0015200, EPlOGLG00000024282, EPlOGLG00000013426, ORGLA06G0075600, ORGLA06G0181300, EPlOGLG00000012147, ORGLA04G0131500, ORGLA04G0224900, EPlOGLG00000009254, EPlOGLG00000015975, ORGLA11G0087900, ORGLA10G0053600,
ORGLA11G0029600, EPlOGLG00000021261, EPlOGLG00000032683, EPlOGLG00000018268, EPlOGLG00000032561, EPlOGLG00000014639, ORGLA06G0111200, EPlOGLG00000002590, EPlOGLG00000025242, EPlOGLG00000028995, ORGLA05G0216200, ORGLA04G0012000, ORGLA02G0063300, ORGLA01G0401300, EPlOGLG00000032520, ORGLA12G0115400, EPlOGLG00000015588, ORGLA12G0155700, EPlOGLG00000020957, ORGLA05G0133800, EPlOGLG00000015707, ORGLA02G0180800, EPlOGLG00000008603, EPlOGLG00000032491, EPlOGLG00000028230,
EPlOGLG00000013239, ORGLA05G0076800, ORGLA01G0186100, ORGLA11G0096300, EPlOGLG00000028993, ORGLA08G0166800, EPlOGLG00000036211, ORGLA04G0023300, EPlOGLG00000032668, EPlOGLG00000041093, EPlOGLG00000030521, ORGLA09G0097900, EPlOGLG00000038607, EPlOGLG00000027563, ORGLA06G0270700, EPlOGLG00000000257, EPlOGLG00000037410, EPlOGLG00000032441, EPlOGLG00000027860, EPlOGLG00000039421, EPlOGLG00000002323, ORGLA12G0128100, EPlOGLG00000013921, ORGLA06G0031100, ORGLA11G0148100,
EPlOGLG00000031577, EPlOGLG00000002447, EPlOGLG00000009752, EPlOGLG00000010051, EPlOGLG00000007346, ORGLA04G0217300, EPlOGLG00000032489, EPlOGLG00000015533, EPlOGLG00000010476, EPlOGLG00000032660, ORGLA06G0017400, ORGLA11G0136300, ORGLA10G0064000, EPlOGLG00000038982, ORGLA02G0259800, EPlOGLG00000016148, EPlOGLG00000010091, EPlOGLG00000032688, EPlOGLG00000030434, EPlOGLG00000033193, EPlOGLG00000025022, ORGLA03G0396500, EPlOGLG00000022195, EPlOGLG00000011367, EPlOGLG00000015902,
ORGLA10G0023000, EPlOGLG00000002339, EPlOGLG00000014788, EPlOGLG00000010936, EPlOGLG00000041126, EPlOGLG00000015852, EPlOGLG00000007557, EPlOGLG00000039696, EPlOGLG00000014628, EPlOGLG00000028476, EPlOGLG00000011522, EPlOGLG00000019778, EPlOGLG00000027581, EPlOGLG00000032513, EPlOGLG00000027513, ORGLA11G0205200, ORGLA12G0048400, EPlOGLG00000009149, EPlOGLG00000017978, EPlOGLG00000009873, EPlOGLG00000030872, EPlOGLG00000032563, EPlOGLG00000032079, EPlOGLG00000032593, EPlOGLG00000035637,
ORGLA04G0197200, ORGLA11G0116500, EPlOGLG00000032516, EPlOGLG00000008740, EPlOGLG00000005632, EPlOGLG00000032455, EPlOGLG00000002101, EPlOGLG00000012943, EPlOGLG00000032599, EPlOGLG00000013328, EPlOGLG00000032585, EPlOGLG00000032537, EPlOGLG00000022530, ORGLA10G0151300, EPlOGLG00000036022, EPlOGLG00000007093, EPlOGLG00000000064, EPlOGLG00000001658, EPlOGLG00000033273, ORGLA01G0079900, EPlOGLG00000027403, EPlOGLG00000014140, EPlOGLG00000019176, EPlOGLG00000018212, EPlOGLG00000031394,
EPlOGLG00000028918, ORGLA05G0113800, EPlOGLG00000015358, EPlOGLG00000011563, ORGLA05G0223800, ORGLA02G0310700, EPlOGLG00000010600, ORGLA07G0162800, EPlOGLG00000002320, EPlOGLG00000016936, EPlOGLG00000031961, EPlOGLG00000041011, EPlOGLG00000032488, ORGLA07G0014300, ORGLA10G0148600, ORGLA12G0180300, EPlOGLG00000031599, EPlOGLG00000036574, ORGLA02G0153000, EPlOGLG00000032642, ORGLA03G0081100, ORGLA01G0279400, EPlOGLG00000006725, EPlOGLG00000032637, ORGLA12G0166500,
EPlOGLG00000005963, ORGLA02G0008200, ORGLA03G0390200, ORGLA05G0104400, EPlOGLG00000032654, EPlOGLG00000022282, EPlOGLG00000017436, ORGLA03G0080300, ORGLA01G0053700, EPlOGLG00000000124, ORGLA11G0123700, EPlOGLG00000020428, EPlOGLG00000016661, EPlOGLG00000032694, EPlOGLG00000021063, ORGLA06G0067100, EPlOGLG00000010288, EPlOGLG00000007133, EPlOGLG00000033088, EPlOGLG00000009979, ORGLA07G0097400, ORGLA01G0269300, ORGLA10G0013500, EPlOGLG00000009592, EPlOGLG00000032468,
EPlOGLG00000030610, EPlOGLG00000021407, EPlOGLG00000018150, ORGLA02G0029100, EPlOGLG00000024747, EPlOGLG00000001472, EPlOGLG00000040089, ORGLA09G0018300, ORGLA03G0254500, ORGLA12G0147000, EPlOGLG00000027371, ORGLA01G0175200, EPlOGLG00000039673, EPlOGLG00000024031, EPlOGLG00000032647, EPlOGLG00000006149, ORGLA11G0184400, EPlOGLG00000006881, EPlOGLG00000032597, EPlOGLG00000032556, EPlOGLG00000003229, ORGLA03G0050300, ORGLA07G0217000, EPlOGLG00000000133, EPlOGLG00000036050,
ORGLA09G0041900, EPlOGLG00000032469, ORGLA05G0174800, EPlOGLG00000000970, EPlOGLG00000036747, ORGLA11G0087300, ORGLA02G0253300, ORGLA12G0048200, ORGLA01G0370400, ORGLA12G0166600, EPlOGLG00000032632, EPlOGLG00000011241, ORGLA10G0025700, ORGLA02G0043400, EPlOGLG00000011500, ORGLA09G0181400, ORGLA07G0104700, EPlOGLG00000015064, ORGLA01G0337800, EPlOGLG00000015416, EPlOGLG00000019028, EPlOGLG00000040925, EPlOGLG00000016439, EPlOGLG00000025414, EPlOGLG00000000074,
EPlOGLG00000012567, EPlOGLG00000032587, ORGLA04G0003800, ORGLA01G0199000, EPlOGLG00000024253, EPlOGLG00000032503, EPlOGLG00000040408, EPlOGLG00000012288, ORGLA08G0191100, EPlOGLG00000015509, ORGLA07G0054700, EPlOGLG00000029841, EPlOGLG00000021741, EPlOGLG00000032528, ORGLA09G0132700, EPlOGLG00000010694, EPlOGLG00000009766, EPlOGLG00000033262, ORGLA07G0247000, EPlOGLG00000006588, EPlOGLG00000027833, ORGLA12G0073600, ORGLA02G0314300, EPlOGLG00000013493, EPlOGLG00000009038,
EPlOGLG00000029716, EPlOGLG00000036205, EPlOGLG00000014962, EPlOGLG00000028923, ORGLA11G0138800, EPlOGLG00000006698, ORGLA03G0063500, ORGLA03G0129600, EPlOGLG00000038595, ORGLA02G0306900, ORGLA02G0174100, EPlOGLG00000032408, EPlOGLG00000024797, EPlOGLG00000027283, ORGLA01G0263500, ORGLA09G0043100, EPlOGLG00000011718

Regulon: ORGLA02G0238300 targets
